Lysine biosynthesis in Mariprofundus aestuarium CP-5

Genome GCF_002795805.1 (Other_Proteobacteria); 10 of 12 orthologous groups present.

- MetL1, Aspartate kinase (COG0527; EC 2.7.2.4): Ga0123461_RS10300 (WP_198507062.1, 408 aa)
- Asd, Aspartate-semialdehyde dehydrogenase (COG0136; EC 1.2.1.11): Ga0123461_RS05050 (WP_232710374.1, 346 aa)
- DapA, 4-hydroxy-tetrahydrodipicolinate synthase (COG0329; EC 4.3.3.7): Ga0123461_RS03340 (WP_100277031.1, 299 aa)
- DapB, 4-hydroxy-tetrahydrodipicolinate reductase (COG0289; EC 1.17.1.8): Ga0123461_RS04085 (WP_232710354.1, 270 aa)
- DapD, Tetrahydrodipicolinate N-succinyltransferase (COG2171; EC 2.3.1.117): Ga0123461_RS01200 (WP_100276676.1, 273 aa)
- AbgB, N-acetyldiaminopimelate deacetylase (COG1473; EC 3.5.1.47): Ga0123461_RS05890 (WP_100277483.1, 392 aa)
- DapF, Diaminopimelate epimerase (COG0253; EC 5.1.1.7): Ga0123461_RS02680 (WP_232710313.1, 227 aa)
- LysA, Diaminopimelate decarboxylase (COG0019; EC 4.1.1.20): Ga0123461_RS01205 (WP_100276677.1, 400 aa), Ga0123461_RS09845 (WP_100278174.1, 377 aa)
- LysX, LysW-2-aminoadipate ligase (COG0189; EC 6.3.2.43): Ga0123461_RS05415 (WP_100277396.1, 496 aa), Ga0123461_RS06660 (WP_100277623.1, 301 aa)
- Saccharopine reductase, EC 1.5.1.10 (COG1748): Ga0123461_RS09840 (WP_100278173.1, 404 aa)
Not found in this genome: ARO8 (COG1167), Lys2b (COG3320)
